Serine biosynthesis in Alicycliphilus denitrificans K601

Genome GCF_000204645.1 (Betaproteobacteria); 4 of 4 orthologous groups present.

- SerA, Phosphoglycerate dehydrogenase (COG0111; EC 1.1.1.95): ALIDE2_RS01455 (WP_013517261.1, 305 aa), ALIDE2_RS04550 (WP_013517836.1, 409 aa), ALIDE2_RS11785 (WP_013519007.1, 335 aa), ALIDE2_RS20525 (WP_013723035.1, 306 aa)
  (2R)-3-phosphoglycerate + NAD(+) = 3-phosphooxypyruvate + NADH + H(+)
- SerC, Phosphoserine aminotransferase (COG1932; EC 2.6.1.52): ALIDE2_RS09895 (WP_013722034.1, 369 aa)
  (1) O-phospho-L-serine + 2-oxoglutarate = 3-phosphooxypyruvate + L-glutamate. (2) 4-(phosphooxy)-L-threonine + 2-oxoglutarate = (R)-3-hydroxy-2-oxo-4-phosphooxybutanoate + L-glutamate
- SerB, Phosphoserine phosphatase (COG0560; EC 3.1.3.3): ALIDE2_RS17430 (WP_013518281.1, 224 aa), ALIDE2_RS17985 (WP_013518186.1, 239 aa)
  (1) O-phospho-L-serine + H2O = L-serine + phosphate. (2) O-phospho-D-serine + H2O = D-serine + phosphate
- GlyA, Glycine/serine hydroxymethyltransferase (COG0112; EC 2.1.2.1): ALIDE2_RS10600 (WP_013518768.1, 414 aa)
  (6R)-5,10-methylene-5,6,7,8-tetrahydrofolate + glycine + H2O = (6S)-5,6,7,8-tetrahydrofolate + L-serine
